Glycogen metabolism in Circinella minor

Class: Glycan biosynthesis. Proteins placed by automatic annotation (unreviewed entries).

Other members. Genes: INT45_010373 (A0A8H7S0J5)
